Organism: Streptomyces benahoarensis. Proteins placed by automatic annotation (unreviewed entries).

Sub-pathway: FMN from riboflavin (ATP route)
Step 1 of 1: riboflavin kinase (EC 2.7.1.26); FAD synthase (EC 2.7.7.2). Genes: FNZ23_24140 (A0A553YVC7)
  riboflavin + ATP = FMN + ADP + H(+) [RHEA:14357]
  FMN + ATP + H(+) = FAD + diphosphate [RHEA:17237]

Pathway: FMN biosynthesis (cofactor biosynthesis) in Streptomyces benahoarensis.
